Solute transport > channels > MCU calcium uniporter complex
Glycine max, MapMan bin assignment (PLAZA 5.0)

Identifier: 24.3.15
Parent bin: Solute transport > channels
Child terms with annotated genes: Solute transport > channels > MCU calcium uniporter complex > channel component MCU (11); Solute transport > channels > MCU calcium uniporter complex > regulator component MICU (5)

Solute transport > channels > MCU calcium uniporter complex > channel component MCU (11):
LOC100809427 LOC100780083 LOC100784357 LOC100814253 LOC100809065 LOC100807242 LOC100803689 LOC100815180 LOC100785566 LOC100808882 LOC100788407

Solute transport > channels > MCU calcium uniporter complex > regulator component MICU (5):
LOC100808456, LOC100786375, LOC100806575, Glyma.17G107000, LOC100776910
